Organism: Panicum hallii
Source: MapMan bin assignment (PLAZA 5.0)

Genes assigned to this bin (3):
- Pahal.9G412600
- Pahal.9G632100
- Pahal.9G632000

MapMan bin: Cellular respiration > oxidative phosphorylation > cytochrome c oxidase complex > accessory assembly components > membrane insertase component COX18/Oxa1
Identifier: 2.4.5.2.6
Parent bin: Cellular respiration > oxidative phosphorylation > cytochrome c oxidase complex > accessory assembly components
